Organism: Caballeronia cordobensis. Proteins placed by automatic annotation (unreviewed entries).

Member: cellulose synthase (UDP-forming) (EC 2.4.1.12). Genes: AWB70_03762 (A0A158HSW6)
  [(1->4)-beta-D-glucosyl](n) + UDP-alpha-D-glucose = [(1->4)-beta-D-glucosyl](n+1) + UDP + H(+) [RHEA:19929]
Other members. Genes: AWB70_02556 (A0A158GXD8), AWB70_03759 (A0A158HST5), AWB70_03761 (A0A158HT07)

Pathway: bacterial cellulose biosynthesis (glycan metabolism) in Caballeronia cordobensis.
